L-homocysteine biosynthesis in Aphidius gifuensis

Class: Amino-acid biosynthesis. Proteins placed by automatic annotation (unreviewed entries).

Sub-pathway: L-homocysteine from S-adenosyl-L-homocysteine
Step 1 of 1: adenosylhomocysteinase (EC 3.13.2.1). Genes: HCN44_005778 (A0A834XV02), HCN44_010147 (A0A834XVW3)
  S-adenosyl-L-homocysteine + H2O = L-homocysteine + adenosine [RHEA:21708]
